alpha-Linolenic acid metabolism - Halopiger xanaduensis
KEGG pathway hxa00592
Organism: Halopiger xanaduensis (Prokaryotes > Archaea > Methanobacteriota > Halopiger)
Genes are placed on KEGG's reference pathway by orthology. The organism may not use every step.
Class: Metabolism > Lipid metabolism

[Reactions]
* 3-Oxo-OPC8-CoA => OPC6-CoA. OPC6-CoA + Acetyl-CoA <=> CoA + 3-Oxo-OPC8-CoA (R07891, EC 2.3.1.16). Catalysed by acetyl-CoA acyltransferase: Halxa_1757.
* 3-Oxo-OPC6-CoA => OPC4-CoA. OPC4-CoA + Acetyl-CoA <=> CoA + 3-Oxo-OPC6-CoA (R07895, EC 2.3.1.16). Catalysed by acetyl-CoA acyltransferase: Halxa_1757.
* 3-Oxo-OPC4-CoA => (+)-7-Isojasmonic acid CoA. (+)-7-Isojasmonic acid CoA + Acetyl-CoA <=> CoA + 3-Oxo-OPC4-CoA (R07899, EC 2.3.1.16). Catalysed by acetyl-CoA acyltransferase: Halxa_1757.
